Lipid metabolism > phytosterol biosynthesis > plant sterol pathway
Chenopodium quinoa, MapMan bin assignment (PLAZA 5.0)

Identifier: 5.5.1
Parent bin: Lipid metabolism > phytosterol biosynthesis
Child terms with annotated genes: Lipid metabolism > phytosterol biosynthesis > plant sterol pathway > sterol C-24 methyltransferase (6); Lipid metabolism > phytosterol biosynthesis > plant sterol pathway > obtusifoliol 14-alpha demethylase (11); Lipid metabolism > phytosterol biosynthesis > plant sterol pathway > sterol delta14 reductase (2); Lipid metabolism > phytosterol biosynthesis > plant sterol pathway > sterol delta8-delta7 isomerase (3); Lipid metabolism > phytosterol biosynthesis > plant sterol pathway > delta7-sterol C-5 desaturase (1); Lipid metabolism > phytosterol biosynthesis > plant sterol pathway > sterol delta7 reductase (2); Lipid metabolism > phytosterol biosynthesis > plant sterol pathway > sterol delta24 reductase (4); Lipid metabolism > phytosterol biosynthesis > plant sterol pathway > cyclopropylsterol isomerase (CPI) (3); Lipid metabolism > phytosterol biosynthesis > plant sterol pathway > sterol C-22 desaturase (2)

Lipid metabolism > phytosterol biosynthesis > plant sterol pathway > sterol C-24 methyltransferase (6):
AUR62023083 AUR62031173 AUR62036590 AUR62036718 LOC110705694 LOC110721664

Lipid metabolism > phytosterol biosynthesis > plant sterol pathway > obtusifoliol 14-alpha demethylase (11):
- AUR62001384
- AUR62027540
- AUR62027541
- AUR62035811
- AUR62035814
- AUR62035815
- AUR62044644
- LOC110720468 (sterol 14-demethylase-like)
- LOC110721571 (sterol 14-demethylase-like)
- LOC110726681 (sterol 14-demethylase-like)
- LOC110728824 (obtusifoliol 14-alpha demethylase-like)

Lipid metabolism > phytosterol biosynthesis > plant sterol pathway > sterol delta14 reductase (2):
- AUR62033583
- AUR62041416

Lipid metabolism > phytosterol biosynthesis > plant sterol pathway > sterol delta8-delta7 isomerase (3):
- AUR62011188
- AUR62013297
- AUR62038204

Lipid metabolism > phytosterol biosynthesis > plant sterol pathway > delta7-sterol C-5 desaturase (1):
LOC110728228

Lipid metabolism > phytosterol biosynthesis > plant sterol pathway > sterol delta7 reductase (2):
LOC110687958 LOC110726750

Lipid metabolism > phytosterol biosynthesis > plant sterol pathway > sterol delta24 reductase (4):
- LOC110702045 (delta(24)-sterol reductase-like)
- LOC110735089 (delta(24)-sterol reductase-like)
- AUR62014967
- AUR62015201

Lipid metabolism > phytosterol biosynthesis > plant sterol pathway > cyclopropylsterol isomerase (CPI) (3):
- AUR62036512
- LOC110704787 (cycloeucalenol cycloisomerase-like)
- LOC110707516 (cycloeucalenol cycloisomerase-like)

Lipid metabolism > phytosterol biosynthesis > plant sterol pathway > sterol C-22 desaturase (2):
- AUR62007268
- AUR62018731
